A KEGG organism pathway
Organism: Xanthomonas axonopodis Xac29-1 (Prokaryotes > Bacteria > other Gammaproteobacteria > Xanthomonas)
Derived from the reference map by orthology, which does not show that the pathway is active here.
Only part of this genome's gene assignments is listed here.

[Reaction sequence 1 (genes listed for only part of it)]
1. Hydroxyproline <=> cis-4-Hydroxy-D-proline (R03296, EC 5.1.1.8). Catalysed by 4-hydroxyproline epimerase: XAC29_12990.
2. cis-4-Hydroxy-D-proline => 1-Pyrroline-4-hydroxy-2-carboxylate. Reaction R11428.
3. 1-Pyrroline-4-hydroxy-2-carboxylate => 2,5-Dioxopentanoate. 1-Pyrroline-4-hydroxy-2-carboxylate + H2O <=> 2,5-Dioxopentanoate + Ammonia (R02280, EC 3.5.4.22). Catalysed by 1-pyrroline-4-hydroxy-2-carboxylate deaminase: XAC29_12970.
4. 2,5-Dioxopentanoate => 2-Oxoglutarate. 2,5-Dioxopentanoate + NADP+ + H2O <=> 2-Oxoglutarate + NADPH + H+ (R00264, EC 1.2.1.26). Catalysed by 2,5-dioxopentanoate dehydrogenase: XAC29_12965.

[Further reactions]
  L-Alanine <=> D-Alanine (R00401, EC 5.1.1.1). Catalysed by alanine racemase: alr (XAC29_18765).
  D-Alanine => D-Alanyl-D-alanine. ATP + 2 D-Alanine <=> ADP + Orthophosphate + D-Alanyl-D-alanine (R01150, EC 6.3.2.4). Catalysed by D-alanine-D-alanine ligase: ddl (XAC29_03985).
  N-Acetyl-D-glutamate <=> N-Acetyl-L-glutamate (R13097, EC 5.1.1.25). Catalysed by L-Ala-D/L-Glu epimerase / N-acetyl-D-glutamate racemase: XAC29_19630.
  D-Phenylalanine => Phenylpyruvate. D-Phenylalanine + H2O + Quinone <=> Phenylpyruvate + Ammonia + Hydroquinone (R01374, EC 1.4.5.1). Catalysed by D-amino-acid dehydrogenase: XAC29_14030, XAC29_18770.
  L-Proline <=> D-Proline (R01255, EC 5.1.1.4). Catalysed by proline racemase: XAC29_11295.
  LL-2,6-Diaminoheptanedioate <=> meso-2,6-Diaminoheptanedioate (R02735, EC 5.1.1.7). Catalysed by diaminopimelate epimerase: dapF (XAC29_03220).
  meso-2,6-Diaminoheptanedioate => L-Lysine. meso-2,6-Diaminoheptanedioate <=> L-Lysine + CO2 (R00451, EC 4.1.1.20). Catalysed by diaminopimelate decarboxylase: XAC29_16185; bifunctional diaminopimelate decarboxylase / aspartate kinase: XAC29_14800.

This pathway is D-Amino acid metabolism - Xanthomonas axonopodis Xac29-1.
KEGG pathway xao00470
Class: Metabolism > Metabolism of other amino acids
